A KEGG organism pathway
Organism: Deinococcus maricopensis (Prokaryotes > Bacteria > Deinococcota > Deinococcus)
The steps and any description are KEGG's general ones. This genome's genes are matched to them by orthology.

Reaction sequence 1
(1) D-Glucose 1-phosphate => dTDP-glucose. dTTP + D-Glucose 1-phosphate <=> Diphosphate + dTDP-glucose (R02328, EC 2.7.7.24). Catalysed by glucose-1-phosphate thymidylyltransferase: Deima_2794, Deima_2977.
(2) dTDP-glucose => dTDP-4-oxo-6-deoxy-D-glucose. dTDP-glucose <=> dTDP-4-oxo-6-deoxy-D-glucose + H2O (R06513, EC 4.2.1.46). Catalysed by dTDP-glucose 4,6-dehydratase: Deima_2978.
(3) dTDP-4-oxo-6-deoxy-D-glucose <=> dTDP-4-dehydro-beta-L-rhamnose (R06514, EC 5.1.3.13). Catalysed by dTDP-4-dehydrorhamnose 3,5-epimerase: Deima_0164.
(4) dTDP-4-dehydro-beta-L-rhamnose => dTDP-L-rhamnose. dTDP-L-rhamnose + NADP+ <=> dTDP-4-dehydro-beta-L-rhamnose + NADPH + H+ (R02777, EC 1.1.1.133). Catalysed by dTDP-4-dehydrorhamnose reductase: Deima_0310, Deima_1468.

The pathway described above: Polyketide sugar unit biosynthesis - Deinococcus maricopensis
KEGG pathway dmr00523
Class: Metabolism > Metabolism of terpenoids and polyketides

Modules complete in this genome
dTDP-L-Rha biosynthesis, Glc-1P => dTDP-L-Rha (M00793)
